L-tryptophan biosynthesis in Pectobacterium atrosepticum SCRI1043

Class: Amino-acid biosynthesis. Proteins placed by automatic annotation (unreviewed entries).

Sub-pathway: L-tryptophan from chorismate
Step 1 of 5: anthranilate synthase (EC 4.1.3.27). Genes: trpE (ECA2296, Q6D4U4)
  chorismate + L-glutamine = anthranilate + pyruvate + L-glutamate + H(+) [RHEA:21732]
Step 4 of 5: indole-3-glycerol-phosphate synthase (EC 4.1.1.48); phosphoribosylanthranilate isomerase (EC 5.3.1.24). Genes: trpC (ECA2299, Q6D4U1)
  1-(2-carboxyphenylamino)-1-deoxy-D-ribulose 5-phosphate + H(+) = (1S,2R)-1-C-(indol-3-yl)glycerol 3-phosphate + CO2 + H2O [RHEA:23476]
  N-(5-phospho-beta-D-ribosyl)anthranilate = 1-(2-carboxyphenylamino)-1-deoxy-D-ribulose 5-phosphate [RHEA:21540]
